Carbohydrate-active enzymes of one genome, by CAZy family (locus or protein name [GenBank protein]).
Glycoside Hydrolases (GH) in 2 proteins

GH24
  vse103_53 [AXQ70181.1]
GH90
  vse103_33 [AXQ70161.1]

The entry described above is Salmonella virus VSe103.